Amino acid metabolism > biosynthesis > glutamate family > histidine > ATP phosphoribosyl transferase
Eucalyptus grandis, MapMan bin assignment (PLAZA 5.0)

Identifier: 4.1.1.2.2
Parent bin: Amino acid metabolism > biosynthesis > glutamate family > histidine

Genes assigned to this bin (2):
- LOC104454871 (ATP phosphoribosyltransferase 2, chloroplastic)
- LOC104452585 (ATP phosphoribosyltransferase 1, chloroplastic)
